Glycolysis in Thermovirga lienii DSM 17291

Genome GCF_000233775.1 (Synergistota); 9 of 18 orthologous groups present.

- Pgi, Glucose-6-phosphate isomerase (COG0166; EC 5.3.1.9): TLIE_RS06455 (WP_014163392.1, 452 aa)
  alpha-D-glucose 6-phosphate = beta-D-fructose 6-phosphate
- PfkA, 6-phosphofructokinase, ATP- or PPi-dependent (COG0205; EC 2.7.1.11;EC 2.7.1.90): TLIE_RS02960 (WP_014162729.1, 319 aa)
  beta-D-fructose 6-phosphate + ATP = beta-D-fructose 1,6-bisphosphate + ADP + H(+); beta-D-fructose 6-phosphate + diphosphate = beta-D-fructose 1,6-bisphosphate + phosphate + H(+)
- Fba, Fructose bisphosphate aldolase, class II (COG0191; EC 4.1.2.13): TLIE_RS07165 (WP_041446095.1, 420 aa)
  beta-D-fructose 1,6-bisphosphate = D-glyceraldehyde 3-phosphate + dihydroxyacetone phosphate
- TpiA, Triosephosphate isomerase (COG0149; EC 5.3.1.1): TLIE_RS05140 (WP_014163149.1, 270 aa)
  D-glyceraldehyde 3-phosphate = dihydroxyacetone phosphate
- GapA, Glyceraldehyde-3-phosphate dehydrogenase (COG0057; EC 1.2.1.12): TLIE_RS05130 (WP_014163147.1, 340 aa)
  D-glyceraldehyde 3-phosphate + phosphate + NAD(+) = (2R)-3-phospho-glyceroyl phosphate + NADH + H(+)
- Pgk, 3-phosphoglycerate kinase (COG0126; EC 2.7.2.3): TLIE_RS05135 (WP_014163148.1, 395 aa)
  (2R)-3-phosphoglycerate + ATP = (2R)-3-phospho-glyceroyl phosphate + ADP
- ApgM, Phosphoglycerate mutase, BPG-independent, archaeal type (COG3635; EC 5.4.2.12): TLIE_RS04195 (WP_014162970.1, 404 aa)
  (2R)-2-phosphoglycerate = (2R)-3-phosphoglycerate
- Eno, Enolase (COG0148; EC 4.2.1.11): TLIE_RS03125 (WP_014162763.1, 440 aa)
  (2R)-2-phosphoglycerate = phosphoenolpyruvate + H2O
- PykF, Pyruvate kinase (COG0469; EC 2.7.1.40): TLIE_RS03860 (WP_014162907.1, 602 aa)
  pyruvate + ATP = phosphoenolpyruvate + ADP + H(+)
Not found in this genome: Glk (COG0837), Hxk (COG5026), OxdD (COG2140), RbsK (COG0524), Pfk2 (COG4809), Fba1 (COG3588), FbaB (COG1830), GpmA (COG0588), GpmI (COG0696)
